L-arginine biosynthesis in Legionella adelaidensis

Class: Amino-acid biosynthesis. Proteins placed by automatic annotation (unreviewed entries).

Sub-pathway: N(2)-acetyl-L-ornithine from L-glutamate
Step 4 of 4: acetylornithine transaminase (EC 2.6.1.11). Genes: argD (Lade_2057, A0A0W0R1B6)
  N(2)-acetyl-L-ornithine + 2-oxoglutarate = N-acetyl-L-glutamate 5-semialdehyde + L-glutamate [RHEA:18049]

Sub-pathway: carbamoyl phosphate from bicarbonate
Step 1 of 1: carbamoyl-phosphate synthase (glutamine-hydrolyzing) (EC 6.3.5.5). Genes: carA (Lade_0776, A0A0W0R4W6)
  hydrogencarbonate + L-glutamine + 2 ATP + H2O = carbamoyl phosphate + L-glutamate + 2 ADP + phosphate + 2 H(+) [RHEA:18633]
  L-glutamine + H2O = L-glutamate + NH4(+) [RHEA:15889]
Step 1 of 1: carbamoyl-phosphate synthase (glutamine-hydrolyzing) (EC 6.3.5.5); carbamoyl-phosphate synthase (ammonia) (EC 6.3.4.16). Genes: carB (Lade_0178, A0A0W0R370)
  hydrogencarbonate + L-glutamine + 2 ATP + H2O = carbamoyl phosphate + L-glutamate + 2 ADP + phosphate + 2 H(+) [RHEA:18633]
  hydrogencarbonate + NH4(+) + 2 ATP = carbamoyl phosphate + 2 ADP + phosphate + 2 H(+) [RHEA:18029]

Not placed at a step:
Other members. Genes: argR (Lade_1291, A0A0W0R6G0)
